Organism: Populus trichocarpa
Source: MapMan bin assignment (PLAZA 5.0)

Genes assigned to this bin (2):
- LOC18098086 (photosystem I subunit O)
- LOC7478569 (photosystem I subunit O)

MapMan bin: Photosynthesis > photophosphorylation > photosystem I > PS-I complex > component PsaO
Identifier: 1.1.4.2.15
Parent bin: Photosynthesis > photophosphorylation > photosystem I > PS-I complex
